Organism: Fragaria vesca
Source: MapMan bin assignment (PLAZA 5.0)

Genes assigned to this bin (2):
- FvH4_6g11250
- FvH4_1g10490

MapMan bin: Multi-process regulation > phosphatidylinositol and inositol phosphate system > degradation > SAC phosphoinositide phosphatase activities > SAC-group-II  phosphoinositide 3-/4-phosphatase
Identifier: 27.5.2.7.2
Parent bin: Multi-process regulation > phosphatidylinositol and inositol phosphate system > degradation > SAC phosphoinositide phosphatase activities
